Organism: Homo sapiens

Predicted complexes listed under this subunit:
- DNAJB2, [this subunit], RLIM [hu.MAP3]
- [this subunit], DYNC2I2, DYNLRB1 [hu.MAP2]
- PJA2, DNAJB2, [this subunit], TRO, ARHGAP36, DYNLT5, MAGED4 [hu.MAP3]
- [this subunit], PIWIL4, PIGS, STAU2, AGO2, DICER1 [Compleat, NetworkBlast]
- [this subunit], ABHD17B, DYNC2I1, DYNLT2B, DYNC2I2, ABHD17A, CLMN, DYNLRB1 [hu.MAP2]
- DYNC1I1, DYNC1LI2, DYNLT3, [this subunit], ABHD17B, DYNC2I1, DYNLT2B, DYNC2I2, MASTL, CLMN, DYNLRB1, HECTD1 [hu.MAP2]

Subunit: DYNLT1